# Riboflavin metabolism - Lineus longissimus (bootlace worm)
KEGG pathway llon00740
Organism: Lineus longissimus (bootlace worm) (Eukaryotes > Animals > other Protostomes > Ribbon worms)
Genes are placed on KEGG's reference pathway by orthology. The organism may not use every step.
Class: Metabolism > Metabolism of cofactors and vitamins

Reactions:
  Riboflavin => FMN. ATP + Riboflavin <=> ADP + FMN (R00549, EC 2.7.1.26). Catalysed by riboflavin kinase: 135499137.
  FMN => FAD. ATP + FMN <=> Diphosphate + FAD (R00161, EC 2.7.7.2). Catalysed by FAD synthetase: 135492215.
  FMN => Riboflavin. FMN + H2O <=> Riboflavin + Orthophosphate (R00548, EC 3.1.3.2). Catalysed by tartrate-resistant acid phosphatase type 5: 135487153; low molecular weight phosphotyrosine protein phosphatase: 135492616; lysosomal acid phosphatase: 135500136.
  FAD => FMN. FAD + H2O <=> AMP + FMN (R00160, EC 3.6.1.9). Catalysed by ectonucleotide pyrophosphatase/phosphodiesterase family member 1/3: 135486551.
